Purine metabolism in Thermus igniterrae ATCC 700962
Subsystem of EMBL GEMs Thermus igniterrae ATCC 700962, a genome-scale metabolic model of Thermus igniterrae ATCC 700962. It holds 3 reactions and 3 genes.
The model file names no subsystems; reactions are grouped by the subsystem or pathway that their identifiers have in BiGG, VMH, KEGG or MetaCyc, so a group may be only a fragment of its pathway.

1. Deoxyadenosine kinase (DADNK), EC 2.7.1.76
   ATP + Deoxyadenosine → ADP + DAMP + H+  (cytosol)
   Genes: WP_018111396.1

2. Deoxyguanosine kinase (DGNSK), EC 2.7.1.113, 2.7.1.145, 2.7.1.74
   ATP + Deoxyguanosine → ADP + DGMP + H+  (cytosol)
   Genes: WP_026175065.1

3. Nucleoside diphosphate kinase  ATPIDP (NDPK9), EC 2.7.4.6
   ATP + IDP → ADP + ITP  (cytosol)
   Genes: WP_018110318.1